RNA processing > RNA surveillance > mRNA deadenylation-dependent decay > mRNA deadenylation > CCR4-NOT complex > deadenylase component CAF1
Erigeron canadensis, MapMan bin assignment (PLAZA 5.0)

Identifier: 16.4.2.1.2.2
Parent bin: RNA processing > RNA surveillance > mRNA deadenylation-dependent decay > mRNA deadenylation > CCR4-NOT complex

Genes assigned to this bin (2):
- ECA246G2328
- ECA233G2637
